EMBL GEMs Lactobacillus satsumensis DSM 16230 JCM 12392: Methionine Metabolism
Organism: Lactobacillus satsumensis DSM 16230 JCM 12392
22 reactions and 14 genes.
The model file names no subsystems; reactions are grouped by the subsystem or pathway that their identifiers have in BiGG, VMH, KEGG or MetaCyc, so a group may be only a fragment of its pathway.

- Acetyl-CoA + L-Homoserine <-> CoA + O Acetyl L homoserine in the cytosol. Homoserine O trans acetylase (EC 2.3.1.31), encoded by WP_056960856.1 or AB3Y88_RS05955 [WP_056961926_1] or AB3Y88_RS05240 [WP_082610485_1].
- Hydrogen sulfide + O Acetyl L homoserine -> Acetate + H+ + L-Homocysteine in the cytosol. O acetylhomoserine  thiol  lyase (EC 2.5.1.49), encoded by WP_056960280.1 or AB3Y88_RS08900 [WP_056961424_1] or AB3Y88_RS05955 [WP_056961926_1].
- S-Adenosyl-L-methionine + L-Homocysteine -> S-Adenosyl-L-homocysteine + H+ + L-Methionine in the cytosol. Homocysteine S-methyltransferase (EC 2.1.1.10), encoded by WP_056961059.1.
- S-Adenosyl-L-homocysteine + H2O -> Adenine + S-Ribosyl-L-homocysteine in the cytosol. S-adenosylhomocysteine nucleosidase (EC 3.2.2.9), encoded by WP_056960013.1.
- S-Ribosyl-L-homocysteine -> 4,5-dihydroxy-2,3-pentanedione + L-Homocysteine in the cytosol. S-ribosylhomocysteine cleavage enzyme (EC 4.4.1.21), encoded by AB3Y88_RS02990 [WP_054757991_1].
- 4,5-dihydroxy-2,3-pentanedione -> (2R,4S)-2-methyl-2,4-dihydroxydihydrofuran-3-one in the cytosol. 4,5-dihydroxy-2,3-pentanedione cyclization (spontaneous), spontaneous (no gene).
- H2O + (2R,4S)-2-methyl-2,4-dihydroxydihydrofuran-3-one -> (2R,4S)-2-methyl-2,3,3,4-tetrahydroxytetrahydrofuran in the cytosol. (2R,4S)-2-methyl-2,3,3,4-tetrahydroxytetrahydrofuran synthesis (spontaneous), spontaneous (no gene).
- L-Homocysteine + S-Methyl-L-methionine -> H+ + 2 L-Methionine in the cytosol. Homocysteine Methyltransferase (EC 2.1.1.10), encoded by WP_056961059.1.
- ATP + H2O + L-Methionine -> S-Adenosyl-L-methionine + Phosphate + Diphosphate in the cytosol. Methionine adenosyltransferase (EC 2.5.1.6), encoded by metK [WP_054758103_1].
- Hydrogen peroxide + L-Methionine -> H2O + L-Methionine Sulfoxide in the cytosol. Methionine oxidation (spontaneous), spontaneous (no gene).
- L-Methionine Sulfoxide + Reduced thioredoxin -> H2O + L-Methionine + Oxidized thioredoxin in the cytosol. L-methionine-S-oxide reductase (EC 1.8.4.14), encoded by msrB [WP_054756250_1].
- Hydrogen peroxide + L-Methionine -> H2O + L-methionine-R-sulfoxide in the cytosol. Methionine oxidation 2 (spontaneous), spontaneous (no gene).
- L-methionine-R-sulfoxide + Reduced thioredoxin -> H2O + L-Methionine + Oxidized thioredoxin in the cytosol. L-methionine-R-sulfoxide reductase (EC 1.8.4.14), encoded by msrB [WP_054756250_1].
- 5-Methyltetrahydrofolate + L-Homocysteine -> H+ + L-Methionine + 5,6,7,8-Tetrahydrofolate in the cytosol. Methionine synthase (EC 2.1.1.13), encoded by WP_056961931.1.
- 5-Methyltetrahydrofolate + L-Homocysteine -> L-Methionine + 5,6,7,8-Tetrahydrofolate in the cytosol. METS (EC 2.1.1.13), encoded by WP_056961931.1.
- L-Cysteine + O Acetyl L homoserine -> Acetate + L-Cystathionine + H+ in the cytosol. Metb1 (EC 2.5.1.48), encoded by WP_056960280.1.
- L-Cystathionine + H2O -> 2-Oxobutanoate + L-Cysteine + Ammonium in the cytosol. Cystathionine g lyase (EC 4.4.1.1), encoded by WP_056960280.1.
- L-Cysteine + O-Succinyl-L-homoserine -> L-Cystathionine + H+ + Succinate in the cytosol. O-succinylhomoserine lyase (L-cysteine) (EC 2.5.1.48), encoded by WP_056960280.1 or AB3Y88_RS08900 [WP_056961424_1].
- L-Cystathionine + H2O -> L-Homocysteine + Ammonium + Pyruvate in the cytosol. Cystathionine b-lyase (EC 4.4.1.8), encoded by AB3Y88_RS09135 [WP_056961108_1] or AB3Y88_RS08900 [WP_056961424_1] or WP_056961634.1.
- L-Homoserine + Succinyl-CoA -> CoA + O-Succinyl-L-homoserine in the cytosol. Homoserine O-succinyltransferase (EC 2.3.1.46), encoded by WP_054755595.1 or AB3Y88_RS05240 [WP_082610485_1].
- Hydrogen sulfide + O-Succinyl-L-homoserine -> H+ + L-Homocysteine + Succinate in the cytosol. O-succinylhomoserine lyase (H2S) (EC 2.5.1.48), encoded by WP_056960280.1 or AB3Y88_RS05955 [WP_056961926_1].
- H2O + O-Succinyl-L-homoserine -> 2-Oxobutanoate + H+ + Ammonium + Succinate in the cytosol. O succinylhomoserine lyase  elimination   reversible (EC 4.2.99.9), encoded by WP_056960280.1.